Pathway: Viral life cycle - HIV-1 - Cellvibrio japonicus
KEGG pathway cja03250
Organism: Cellvibrio japonicus (Prokaryotes > Bacteria > other Gammaproteobacteria > Cellvibrio)
The steps and any description are KEGG's general ones. This genome's genes are matched to them by orthology.
Class: Genetic Information Processing > Information processing in viruses

Genes
  CJA_1792: peptidyl-prolyl cis-trans isomerase
  CJA_2020: peptidyl-prolyl cis-trans isomerase, cyclophilin-type domain protein [K03767; EC 5.2.1.8]
